Protoheme biosynthesis in Arachidicoccus soli

Class: Porphyrin-containing compound metabolism. Proteins placed by automatic annotation (unreviewed entries).

Sub-pathway: protoheme from protoporphyrin-IX
Step 1 of 1: protoporphyrin ferrochelatase (EC 4.98.1.1); coproporphyrin ferrochelatase (EC 4.99.1.9). Genes: hemH (D6B99_14890, A0A386HS36)
  heme b + 2 H(+) = protoporphyrin IX + Fe(2+) [RHEA:22584]
  Fe-coproporphyrin III + 2 H(+) = coproporphyrin III + Fe(2+) [RHEA:49572]
